Glycerophospholipid metabolism in Halobellus ruber

Class: Membrane lipid metabolism. Proteins placed by automatic annotation (unreviewed entries).

Member: geranylgeranylglycerol-phosphate geranylgeranyltransferase (EC 2.5.1.42). Genes: H5V44_08190 (A0A7J9SJU2)
  sn-3-O-(geranylgeranyl)glycerol 1-phosphate + (2E,6E,10E)-geranylgeranyl diphosphate = 2,3-bis-O-(geranylgeranyl)-sn-glycerol 1-phosphate + diphosphate [RHEA:18109]
Member: sn-glycerol-1-phosphate dehydrogenase (EC 1.1.1.261). Genes: egsA (H5V44_05740, A0A7J9SH01)
  sn-glycerol 1-phosphate + NADP(+) = dihydroxyacetone phosphate + NADPH + H(+) [RHEA:21416]
  sn-glycerol 1-phosphate + NAD(+) = dihydroxyacetone phosphate + NADH + H(+) [RHEA:21412]
Member: phosphoglycerol geranylgeranyltransferase (EC 2.5.1.41). Genes: H5V44_14680 (A0A7J9SM82)
  sn-glycerol 1-phosphate + (2E,6E,10E)-geranylgeranyl diphosphate = sn-3-O-(geranylgeranyl)glycerol 1-phosphate + diphosphate [RHEA:23404]
Member: CDP-2,3-bis-(O-geranylgeranyl)-sn-glycerol synthase (EC 2.7.7.67). Genes: carS (H5V44_12665, A0A7J9SM67)
  2,3-bis-O-(geranylgeranyl)-sn-glycerol 1-phosphate + CTP + H(+) = CDP-2,3-bis-O-(geranylgeranyl)-sn-glycerol + diphosphate [RHEA:25690]
